Pathway: Notch signaling pathway - Caenorhabditis elegans (nematode)
KEGG pathway cel04330
Organism: Caenorhabditis elegans (nematode) (Eukaryotes > Animals > other Ecdysozoa > Nematodes)
Projected from a reference pathway through KEGG orthologs, so not all of it need apply to this organism.
Class: Environmental Information Processing > Signal transduction

The Notch signaling pathway is an evolutionarily conserved, intercellular signaling mechanism essential for proper embryonic development in all metazoan organisms in the Animal kingdom. The Notch proteins (Notch1-Notch4 in vertebrates) are single-pass receptors that are activated by the Delta (or Delta-like) and Jagged/Serrate families of membrane-bound ligands. They are transported to the plasma membrane as cleaved, but otherwise intact polypeptides. Interaction with ligand leads to two additional proteolytic cleavages that liberate the Notch intracellular domain (NICD) from the plasma membrane. The NICD translocates to the nucleus, where it forms a complex with the DNA binding protein CSL, displacing a histone deacetylase (HDAc)-co-repressor (CoR) complex from CSL. Components of an activation complex, such as MAML1 and histone acetyltransferases (HATs), are recruited to the NICD-CSL complex, leading to the transcriptional activation of Notch target genes.

## Interactions and regulation (reference wiring, genes placed by orthology)
  adm-4 activates lin-12.
  lin-12 is linked to lag-1 via Notch intracellular domain.
  lag-1 binds skp-1.
  num-1 inhibits lin-12.
  The complex of aph-1 + hop-1/sel-12/spe-4 + pen-2 + aph-2 activates lin-12.
  cbp-1/pcaf-1 activates lag-1.
  dsh-2/dsh-1 inhibits lin-12.
  The complex of hda-2/hda-1/hda-3 + ctbp-1 inhibits lag-1.
  The complex of hda-2/hda-1/hda-3 + unc-37 inhibits lag-1.
  The complex of hda-2/hda-1/hda-3 + cir-1 inhibits lag-1.
  K04F10.1 inhibits lag-1.

## Genes
  hda-2 (CELE_C08B11.2): Putative histone deacetylase 2 [K06067; EC 3.5.1.98]
  hop-1 (CELE_C18E3.8): Presenilin hop-1 [K04505; EC 3.4.23.-]
  dsh-2 (CELE_C27A2.6): DiSHevelled related [K02353]
  dsh-1 (CELE_C34F11.9): DiSHevelled related [K02353]
  hda-1 (CELE_C53A5.3): Histone deacetylase 1 [K06067; EC 3.5.1.98]
  sel-12 (CELE_F35H12.3): Presenilin sel-12 [K04505; EC 3.4.23.-]
  ctbp-1 (CELE_F49E10.5): C-terminal-binding protein 1 [K04496; EC 1.1.1.428]
  cir-1 (CELE_F55F8.4): CBF1-interacting co-repressor CIR N-terminal domain-containing protein [K06066]
  K04F10.1 (CELE_K04F10.1): ataxin-1 [K23616]
  lag-1 (CELE_K08B4.1): Suppressor of hairless protein homolog [K06053]
  hda-3 (CELE_R06C1.1): Histone deacetylase [K06067; EC 3.5.1.98]
  lin-12 (CELE_R107.8): lin-12/Notch intracellular domain [K02599]
  cbp-1 (CELE_R10E11.1): Protein cbp-1 [K04498; EC 2.3.1.48]
  num-1 (CELE_T03D8.1): PID domain-containing protein [K06057]
  skp-1 (CELE_T27F2.1): mammalian SKIP (Ski interacting protein) homolog [K06063]
  pen-2 (CELE_T28D6.9): Gamma-secretase subunit pen-2 [K06170]
  aph-1 (CELE_VF36H2L.1): Gamma-secretase subunit aph-1 [K06172]
  unc-37 (CELE_W02D3.9): Transcription factor unc-37 [K04497]
  pcaf-1 (CELE_Y47G6A.6): histone acetyltransferase [K06062; EC 2.3.1.48]
  aph-2 (CELE_ZC434.6): Nicastrin [K06171]
  adm-4 (CELE_ZK154.7): Disintegrin and metalloproteinase domain-containing protein 17 homolog [K06059; EC 3.4.24.86]
  spe-4 (CELE_ZK524.1): Presenilin spe-4 [K04505; EC 3.4.23.-]
